Pathway: Biosynthesis of various plant secondary metabolites - Streptomyces armeniacus
KEGG pathway sarm00999
Organism: Streptomyces armeniacus (Prokaryotes > Bacteria > Actinomycetota > Streptomyces)
The steps and any description are KEGG's general ones. This genome's genes are matched to them by orthology.
Class: Metabolism > Biosynthesis of other secondary metabolites

Reactions:
- L-Methionine => S-Adenosyl-L-methionine. Orthophosphate + Diphosphate + S-Adenosyl-L-methionine <=> ATP + L-Methionine + H2O (R00177, EC 2.5.1.6). Catalysed by S-adenosylmethionine synthetase: DVA86_06840.
- cis-beta-D-Glucosyl-2-hydroxycinnamate => cis-2-Hydroxycinnamate. cis-beta-D-Glucosyl-2-hydroxycinnamate + H2O <=> cis-2-Hydroxycinnamate + D-Glucose (R04998, EC 3.2.1.21). Catalysed by beta-glucosidase: DVA86_27235; beta-glucosidase: DVA86_00250, DVA86_02285, DVA86_11915, DVA86_27215.
